# Methane metabolism - Xanthobacter dioxanivorans
KEGG pathway xdi00680
Organism: Xanthobacter dioxanivorans (Prokaryotes > Bacteria > Alphaproteobacteria > Xanthobacter)
Genes are placed on KEGG's reference pathway by orthology. The organism may not use every step.
Class: Metabolism > Energy metabolism

Methane is metabolized principally by methanotrophs and methanogens in the global carbon cycle. Methanotrophs consume methane as the only source of carbon, while methanogens produce methane as a metabolic byproduct. Methylotrophs, which are microorganisms that can obtain energy for growth by oxidizing one-carbon compounds, such as methanol and methane, are situated between methanotrophs and methanogens. Methanogens can obtain energy for growth by converting a limited number of substrates to methane under anaerobic conditions. Three types of methanogenic pathways are known: CO2 to methane, methanol to methane, and acetate to methane. Methanogens use 2-mercaptoethanesulfonate (CoM; coenzyme M) as the terminal methyl carrier in methanogenesis and have four enzymes for CoM biosynthesis. Coenzyme B-Coenzyme M heterodisulfide reductase (Hdr), requiring for the final reaction steps of methanogenic pathway, is divided into two types: cytoplasmic HdrABC in most methanogens and membrane-bound HdrED in Methanosarcina species. In methanotrophs and methyltrophs methane is oxidized to form formaldehyde, which is at the diverging point for further oxidation to CO2 for energy source and assimilation for biosynthesis. There are three pathways that convert formaldehyde to C2 or C3 compounds: serine pathway, ribulose monophosphate pathway, and xylulose monophosphate pathway. The first two pathways are found in prokaryotes and the third is found in yeast. As a special case of methylotrophs, various amines can be used as carbon sources in trimethylamine metabolism.

Serine biosynthesis, glycerate-3P => serine (module M00020, complete in this genome):
Step 1: 3-Phospho-D-glycerate => 3-Phosphonooxypyruvate. 3-Phospho-D-glycerate + NAD+ <=> 3-Phosphonooxypyruvate + NADH + H+ (R01513, EC 1.1.1.95). Catalysed by D-3-phosphoglycerate dehydrogenase / 2-oxoglutarate reductase: EZH22_01015, EZH22_23375, serA (EZH22_27085).
Step 2: 3-Phosphonooxypyruvate => O-Phospho-L-serine. O-Phospho-L-serine + 2-Oxoglutarate <=> 3-Phosphonooxypyruvate + L-Glutamate (R04173, EC 2.6.1.52). Catalysed by phosphoserine aminotransferase: EZH22_01010.
Step 3: O-Phospho-L-serine => L-Serine. O-Phospho-L-serine + H2O <=> L-Serine + Orthophosphate (R00582, EC 3.1.3.3). Catalysed by phosphoserine phosphatase: serB (EZH22_17740).

Formaldehyde assimilation, serine pathway (module M00346, partly present):
Step 1: Glycine => L-Serine. 5,10-Methylenetetrahydrofolate + Glycine + H2O <=> Tetrahydrofolate + L-Serine (R00945, EC 2.1.2.1). Catalysed by glycine hydroxymethyltransferase: EZH22_20330.
Step 2: L-Serine => Hydroxypyruvate. Reaction R00588. No gene is listed for this step.
Step 3: Hydroxypyruvate => D-Glycerate. Reaction R01388. No gene is listed for this step.
Step 4: D-Glycerate => 2-Phospho-D-glycerate. D-Glycerate + ATP <=> 2-Phospho-D-glycerate + ADP (R08572, EC 2.7.1.165). Catalysed by glycerate 2-kinase: EZH22_26625.
Step 5: 2-Phospho-D-glycerate <=> Phosphoenolpyruvate. 2-Phospho-D-glycerate <=> Phosphoenolpyruvate + H2O (R00658, EC 4.2.1.11). Catalysed by enolase 1/2/3: eno (EZH22_20155).
Step 6: Phosphoenolpyruvate => Oxaloacetate. Orthophosphate + Oxaloacetate <=> H2O + Phosphoenolpyruvate + CO2 (R00345, EC 4.1.1.31). Catalysed by phosphoenolpyruvate carboxylase: ppc (EZH22_06630).
Step 7: Oxaloacetate => (S)-Malate. (S)-Malate + NAD+ <=> Oxaloacetate + NADH + H+ (R00342, EC 1.1.1.37). Catalysed by malate dehydrogenase: mdh (EZH22_03875), EZH22_17810.
Step 8: (S)-Malate => L-Malyl-CoA. Reaction R01256. No gene is listed for this step.
Step 9: L-Malyl-CoA => Glyoxylate. L-Malyl-CoA <=> Acetyl-CoA + Glyoxylate (R00473, EC 4.1.3.24). Catalysed by malyl-CoA/(S)-citramalyl-CoA lyase: EZH22_19265.
Step 10: Glyoxylate => Glycine. Reaction R00588. No gene is listed for this step.

Formaldehyde assimilation, xylulose monophosphate pathway (module M00344, partly present):
Step 1: Formaldehyde => Glycerone. Reaction R01440. No gene is listed for this step.
Step 2: Glycerone => Glycerone phosphate. Reaction R01011. No gene is listed for this step.
Step 3: Glycerone phosphate <=> D-Fructose 1,6-bisphosphate. D-Fructose 1,6-bisphosphate <=> Glycerone phosphate + D-Glyceraldehyde 3-phosphate (R01068, EC 4.1.2.13). Catalysed by fructose-bisphosphate aldolase, class I: EZH22_03035; fructose-bisphosphate aldolase, class II: EZH22_07000.
Step 4: D-Fructose 1,6-bisphosphate => D-Fructose 6-phosphate. D-Fructose 1,6-bisphosphate + H2O <=> D-Fructose 6-phosphate + Orthophosphate (R00762, EC 3.1.3.11). Catalysed by fructose-1,6-bisphosphatase I: EZH22_23930; fructose-1,6-bisphosphatase II / sedoheptulose-1,7-bisphosphatase: glpX (EZH22_18085).

Further reactions:
* CO2 => Formylmethanofuran. Formylmethanofuran + 2 Oxidized ferredoxin + H2O <=> Methanofuran + 2 Reduced ferredoxin + CO2 + 2 H+ (R03015, EC 1.2.7.12). Catalysed by formylmethanofuran dehydrogenase subunit A: EZH22_07530; formylmethanofuran dehydrogenase subunit B: EZH22_07535.
* 5-Formyl-5,6,7,8-tetrahydromethanopterin <=> 5,10-Methenyltetrahydromethanopterin. 5,10-Methenyltetrahydromethanopterin + H2O <=> 5-Formyl-5,6,7,8-tetrahydromethanopterin + H+ (R03464, EC 3.5.4.27). Catalysed by methenyltetrahydromethanopterin cyclohydrolase: EZH22_07500.
* Acetyl phosphate <=> Acetyl-CoA. Acetyl-CoA + Orthophosphate <=> CoA + Acetyl phosphate (R00230, EC 2.3.1.8). Catalysed by phosphate acetyltransferase: pta (EZH22_02475), EZH22_15700.
* Acetate <=> Acetyl-CoA. ATP + Acetate + CoA <=> AMP + Diphosphate + Acetyl-CoA (R00235, EC 6.2.1.1). Catalysed by acetyl-CoA synthetase: EZH22_02180, EZH22_06350, EZH22_07300, EZH22_12805, EZH22_23955, acs (EZH22_26805), EZH22_28590.
* D-Glyceraldehyde 3-phosphate => (5-Formylfuran-3-yl)methyl phosphate. (5-Formylfuran-3-yl)methyl phosphate + Orthophosphate + 2 H2O <=> 2 D-Glyceraldehyde 3-phosphate (R10935, EC 4.2.3.153). Catalysed by (5-formylfuran-3-yl)methyl phosphate synthase: EZH22_22955.
* Tyramine => gamma-Glutamyltyramine. ATP + Tyramine + L-Glutamate <=> ADP + Orthophosphate + gamma-Glutamyltyramine (R10902, EC 6.3.4.24). Catalysed by tyramine---L-glutamate ligase: EZH22_23940.
* (2R)-3-Sulfolactate => 3-Sulfopyruvate. (2R)-3-Sulfolactate + NAD+ <=> 3-Sulfopyruvate + NADH + H+ (R07136, EC 1.1.1.37). Catalysed by malate dehydrogenase: mdh, EZH22_17810.
* Methanol => Formaldehyde. Methanol + 2 Ferricytochrome cL <=> Formaldehyde + 2 Ferrocytochrome cL + 2 H+ (R01146, EC 1.1.2.10, 1.1.2.7). Catalysed by methanol dehydrogenase (cytochrome c) subunit 1: EZH22_24275; methanol dehydrogenase (cytochrome c) subunit 2: EZH22_24260; lanthanide-dependent methanol dehydrogenase: EZH22_07465.
* L-Serine => 5,10-Methylenetetrahydromethanopterin. L-Serine + 5,6,7,8-Tetrahydromethanopterin <=> 5,10-Methylenetetrahydromethanopterin + Glycine + H2O (R09099, EC 2.1.2.1). Catalysed by glycine hydroxymethyltransferase: EZH22_20330.
* 5,10-Methylenetetrahydromethanopterin => 5,10-Methenyltetrahydromethanopterin. 5,10-Methylenetetrahydromethanopterin + NADP+ <=> 5,10-Methenyltetrahydromethanopterin + NADPH (R08059, EC 1.5.1.-). Catalysed by methylene-tetrahydromethanopterin dehydrogenase: EZH22_07495.
* 2-Phospho-D-glycerate <=> 3-Phospho-D-glycerate (R01518, EC 5.4.2.11). Catalysed by 2,3-bisphosphoglycerate-dependent phosphoglycerate mutase: EZH22_06420.
* Formate => CO2. Formate + NAD+ <=> H+ + CO2 + NADH (R00519, EC 1.17.1.9). Catalysed by formate dehydrogenase major subunit: fdnG (EZH22_14985), fdhF (EZH22_17405); formate dehydrogenase iron-sulfur subunit: fdxH (EZH22_14980), EZH22_17410; formate dehydrogenase subunit delta: EZH22_17395; formate dehydrogenase subunit gamma: EZH22_14975, EZH22_17415.
* Formylmethanofuran => Formate. Formylmethanofuran + H2O <=> Formate + Methanofuran (R08060, EC 1.2.7.12). Catalysed by formylmethanofuran dehydrogenase subunit A: EZH22_07530; formylmethanofuran dehydrogenase subunit B: EZH22_07535.
* S-(Hydroxymethyl)glutathione => S-Formylglutathione. S-(Hydroxymethyl)glutathione + NAD+ <=> S-Formylglutathione + NADH + H+ (R06983, EC 1.1.1.284). Catalysed by S-(hydroxymethyl)glutathione dehydrogenase / alcohol dehydrogenase: EZH22_18140.
* 5,6,7,8-Tetrahydromethanopterin + Formaldehyde => 5,10-Methylenetetrahydromethanopterin. 5,6,7,8-Tetrahydromethanopterin + Formaldehyde <=> 5,10-Methylenetetrahydromethanopterin + H2O (R08058, EC 4.2.1.147). Catalysed by 5,6,7,8-tetrahydromethanopterin hydro-lyase: fae (EZH22_07400), fae (EZH22_16240), fae (EZH22_24935).
* Methylamine => N-Methyl-L-glutamate. Methylamine + L-Glutamate <=> Ammonia + N-Methyl-L-glutamate (R01586, EC 2.1.1.21). Catalysed by methylamine---glutamate N-methyltransferase subunit A: EZH22_24750; methylamine---glutamate N-methyltransferase subunit C: EZH22_24760.
* N-Methyl-L-glutamate => Formaldehyde. N-Methyl-L-glutamate + Acceptor + H2O <=> L-Glutamate + Formaldehyde + Reduced acceptor (R00609, EC 1.5.99.5). Catalysed by methylglutamate dehydrogenase subunit A: EZH22_24785; methylglutamate dehydrogenase subunit B: EZH22_24790; methylglutamate dehydrogenase subunit C: EZH22_24795; methylglutamate dehydrogenase subunit D: EZH22_24800.

Other genes on the map:
* moxJ (EZH22_24270): methanol oxidation system protein MoxJ [K16254]
* moxG (EZH22_24265): cytochrome c(L), periplasmic [K16255]
* EZH22_24245: nonribosomal peptide synthetase MxaA [K16256]
* EZH22_24240: VWA domain-containing protein [K16257]
* EZH22_24230: hypothetical protein [K16258]
* EZH22_24225: VWA domain-containing protein [K16259]
* EZH22_24220: SRPBCC family protein [K16260]

Compounds on the reference map, across all species:
CO2; Pyruvate; Acetyl-CoA; Acetate; Oxaloacetate; Glycine; Glyoxylate; Formate; L-Serine; Formaldehyde; Phosphoenolpyruvate; L-Tyrosine; D-Fructose 6-phosphate; Tetrahydrofolate; Glycerone phosphate; D-Glyceraldehyde 3-phosphate; Methanol; 5,10-Methylenetetrahydrofolate; (S)-Malate; Hydroxypyruvate; Glycerone; 3-Phospho-D-glycerate; D-Ribulose 5-phosphate; Methylamine; Acetyl phosphate; D-Xylulose 5-phosphate; CO; D-Glycerate; 2-Oxoadipate; D-Fructose 1,6-bisphosphate; Tyramine; Dimethylamine; Trimethylamine; Sulfoacetaldehyde; 2-Phospho-D-glycerate; Methanofuran; Coenzyme F420; Formylmethanofuran; O-Phospho-L-serine; S-Formylglutathione; N-Methyl-L-glutamate; Reduced coenzyme F420; Trimethylamine N-oxide; 5,6,7,8-Tetrahydromethanopterin; 5-Formyl-5,6,7,8-tetrahydromethanopterin; Methane; 3-Phosphonooxypyruvate; Coenzyme M; 2-(Methylthio)ethanesulfonate; 5,10-Methenyltetrahydromethanopterin; L-Malyl-CoA; 5,10-Methylenetetrahydromethanopterin; 5-Methyl-5,6,7,8-tetrahydromethanopterin; Coenzyme B; 5-Amino-6-(1-D-ribitylamino)uracil; Coenzyme M 7-mercaptoheptanoylthreonine-phosphate heterodisulfide; 3-Sulfopyruvate; D-arabino-Hex-3-ulose 6-phosphate; (2R)-O-Phospho-3-sulfolactate; (2R)-3-Sulfolactate; S-(Hydroxymethyl)glutathione; (R)-(Homo)2-citrate; 2-Oxopimelate; 2-Oxosuberate; 7-Oxoheptanoic acid; 7-Mercaptoheptanoic acid; 7-Mercaptoheptanoylthreonine; (-)-threo-Iso(homo)2-citrate; (R)-(Homo)3-citrate; (-)-threo-Iso(homo)3-citrate; 5-Methyl-H4SPT; Tetrahydrosarcinapterin; Coenzyme F420-3; Coenzyme F420-1; Coenzyme F420-0; 7,8-Didemethyl-8-hydroxy-5-deazariboflavin; (2S)-Lactyl-2-diphospho-5'-guanosine; (2S)-2-Phospholactate; cis-(Homo)2-aconitate; cis-(Homo)3-aconitate; gamma-Glutamyltyramine; (5-Formylfuran-3-yl)methyl phosphate; [5-(Aminomethyl)furan-3-yl]methyl phosphate; [5-(Aminomethyl)furan-3-yl]methyl diphosphate; (4-{4-[2-(gamma-L-Glutamylamino)ethyl]phenoxymethyl}furan-2-yl)methanamine; 5-Amino-5-(4-hydroxybenzyl)-6-(D-ribitylimino)-5,6-dihydrouracil; Dehydro coenzyme F420-0; Enolpyruvoyl-2-diphospho-5'-guanosine

Modules complete in this genome:
* Serine biosynthesis, glycerate-3P => serine (M00020)

Related pathways:
* Glycolysis / Gluconeogenesis; Pentose phosphate pathway; Glycine, serine and threonine metabolism; Lysine biosynthesis; Glyoxylate and dicarboxylate metabolism; Other carbon fixation pathways; Riboflavin metabolism; Folate biosynthesis; Nitrogen metabolism; Sulfur metabolism
